N(7)-methylguanine-tRNA biosynthesis in Erysiphe necator

Class: tRNA modification. Proteins placed by automatic annotation (unreviewed entries).

Member: tRNA (guanine(46)-N(7))-methyltransferase (EC 2.1.1.33). Genes: TRM8 (EV44_g1899, A0A0B1P4Q1)
  guanosine(46) in tRNA + S-adenosyl-L-methionine = N(7)-methylguanosine(46) in tRNA + S-adenosyl-L-homocysteine [RHEA:42708]
Other members. Genes: EV44_g5242 (A0A0B1P3X0)
